One subsystem of Path2Models BMID000000140980, a genome-scale metabolic model of Erwinia carotovora subsp. atroseptica (strain SCRI 1043 / ATCC BAA-672): 29 reactions and 67 genes.
The model assigns no subsystems; reactions are grouped by the KEGG pathway of their KEGG reaction, so a group may be only a fragment of its pathway. Arrows are two-way because the pipeline did not curate directions.

reaction | equation | compartment | EC | gene rule | PMID
D-fructose-1,6-bisphosphate D-glyceraldehyde-3-phosphate-lyase (glycerone-phosphate-forming) | D-fructofuranose 1,6-bisphosphate(4-) ⇌ D-glyceraldehyde 3-phosphate + glycerone phosphate | intracellular | 4.1.2.13 | ECA0338 or ECA0339 or ECA3911 or MetaCyc_GJNB_2402_MONOMER or MetaCyc_GJNB_4424_MONOMER or MetaCyc_GJNB_3987_MONOMER | -
2-dehydro-3-deoxy-D-gluconate-6-phosphate D-glyceraldehyde-3-phosphate-lyase | pyruvate + D-glyceraldehyde 3-phosphate ⇌ 2-dehydro-3-deoxy-6-phosphonato-D-gluconate(3-) | intracellular | 4.1.2.-, 4.1.2.14 | ECA2478 or MetaCyc_GJNB_2521_MONOMER | -
ATP:2-dehydro-3-deoxy-D-gluconate 6-phosphotransferase | H(+) + 2-dehydro-3-deoxy-6-phosphonato-D-gluconate(3-) + ADP ⇌ ATP + 2-dehydro-3-deoxy-D-gluconate | intracellular | 2.7.1.45 | ECA4360 or MetaCyc_GJNB_4455_MONOMER | -
6-Phospho-D-gluconate hydro-lyase(2-dehydro-3-deoxy-6-phospho-D-gluconate-forming) | H2O + 2-dehydro-3-deoxy-6-phosphonato-D-gluconate(3-) ⇌ 6-phosphonatooxy-D-gluconate | intracellular | 4.2.1.12 | ECA1836 or MetaCyc_GJNB_1874_MONOMER | -
6-phospho-D-gluconate:NADP+ 2-oxidoreductase (decarboxylating) | CO(2) + D-ribulose 5-phosphate(2-) + NADPH ⇌ 6-phosphonatooxy-D-gluconate + NADP(+) | intracellular | 1.1.1.-, 1.1.1.44 | ECA1444 or MetaCyc_GJNB_1484_MONOMER | -
6-Phospho-D-glucono-1,5-lactone lactonohydrolase | H2O + 6-O-phosphono-D-glucono-1,5-lactone ⇌ H(+) + 6-phosphonatooxy-D-gluconate | intracellular | 3.1.1.31 | ECA1403 or ECA3507 or MetaCyc_GJNB_1443_MONOMER | -
ATP:D-Gluconate 6-phosphotransferase | H(+) + 6-phosphonatooxy-D-gluconate + ADP ⇌ ATP + D-gluconate | intracellular | 2.7.1.12 | ECA1839 or ECA4159 or MetaCyc_GJNB_1877_MONOMER or MetaCyc_GJNB_4243_MONOMER | -
D-gluconate:NADP+ 2-oxidoreductase | H(+) + 2-dehydro-D-gluconate + NADPH ⇌ D-gluconate + NADP(+) | intracellular | 1.1.1.215 | ECA0078 or MetaCyc_GJNB_80_MONOMER | -
D-Gluconate:(acceptor) 2-oxidoreductase | H(+) + D-gluconate + FAD ⇌ H(+) + FADH2 + 2-dehydro-D-gluconate | intracellular | 1.1.99.3 | ECA0078 | -
D-Glucono-1,5-lactone lactonohydrolase | H2O + D-glucono-1,5-lactone ⇌ H(+) + D-gluconate | intracellular | 3.1.1.17 | - | -
D-glucose-6-phosphate:NADP+ 1-oxidoreductase | H(+) + 6-O-phosphono-D-glucono-1,5-lactone + NADPH ⇌ NADP(+) + beta-D-glucose 6-phosphate(2-) | intracellular | 1.1.1.49 | ECA2479 or MetaCyc_GJNB_2522_MONOMER | -
alpha-D-Glucose 6-phosphate ketol-isomerase | alpha-D-glucose 6-phosphate(2-) ⇌ beta-D-glucose 6-phosphate(2-) | intracellular | 5.1.3.15, 5.3.1.9 | ECA3979 or ECA2345 | -
2-deoxy-D-ribose-5-phosphate acetaldehyde-lyase (D-glyceraldehyde-3-phosphate-forming) | D-glyceraldehyde 3-phosphate + acetaldehyde ⇌ 2-deoxy-D-ribofuranose 5-phosphate(2-) | intracellular | 4.1.2.4 | ECA0727 or ECA2684 or MetaCyc_GJNB_748_MONOMER or MetaCyc_GJNB_2727_MONOMER | -
R02750 | H(+) + 2-deoxy-D-ribofuranose 5-phosphate(2-) + ADP ⇌ ATP + Deoxyribose | intracellular | 2.7.1.15 | ECA0014 | -
2-deoxy-D-ribose 1-phosphate 1,5-phosphomutase | 2-deoxy-alpha-D-ribose 1-phosphate(2-) ⇌ 2-deoxy-D-ribofuranose 5-phosphate(2-) | intracellular | 5.4.2.7 | ECA0729 or MetaCyc_GJNB_750_MONOMER | -
Sedoheptulose-7-phosphate:D-glyceraldehyde-3-phosphate glycolaldehyde transferase | sedoheptulose 7-phosphate(2-) + D-glyceraldehyde 3-phosphate ⇌ D-xylulose 5-phosphate(2-) + D-ribose 5-phosphate | intracellular | 2.2.1.1 | ECA0861 or ECA1950 or ECA1951 or ECA3914 or MetaCyc_GJNB_1990_MONOMER or MetaCyc_GJNB_1991_MONOMER or MetaCyc_GJNB_885_MONOMER or MetaCyc_GJNB_3990_MONOMER | -
ATP:D-ribose-5-phosphate diphosphotransferase | H(+) + AMP + 5-phosphoribosyl diphosphate ⇌ ATP + D-ribose 5-phosphate | intracellular | 2.7.6.1 | ECA2186 or MetaCyc_GJNB_2227_MONOMER | -
D-Ribose 1,5-phosphomutase | alpha-D-ribose 1-phosphate(2-) ⇌ D-ribose 5-phosphate | intracellular | 5.4.2.2, 5.4.2.7 | ECA0729 or ECA1336 or MetaCyc_GJNB_750_MONOMER | -
ATP:D-ribose 5-phosphotransferase | H(+) + ADP + D-ribose 5-phosphate ⇌ ATP + beta-D-ribose | intracellular | 2.7.1.15 | ECA0014 | -
D-ribose-5-phosphate aldose-ketose-isomerase | D-ribulose 5-phosphate(2-) ⇌ D-ribose 5-phosphate | intracellular | 5.3.1.20, 5.3.1.6 | ECA0863 or ECA3906 or MetaCyc_GJNB_887_MONOMER or MetaCyc_GJNB_3982_MONOMER | -
D-Ribulose-5-phosphate 3-epimerase | D-xylulose 5-phosphate(2-) ⇌ D-ribulose 5-phosphate(2-) | intracellular | 5.1.3.1 | ECA4089 or MetaCyc_GJNB_4173_MONOMER | -
D-Fructose 6-phosphate:D-glyceraldehyde-3-phosphate glycolaldehyde transferase | D-xylulose 5-phosphate(2-) + D-erythrose 4-phosphate(2-) ⇌ D-glyceraldehyde 3-phosphate + beta-D-fructofuranose 6-phosphate(2-) | intracellular | 2.2.1.1 | ECA0861 or ECA1950 or ECA1951 or ECA3914 or MetaCyc_GJNB_1990_MONOMER or MetaCyc_GJNB_1991_MONOMER or MetaCyc_GJNB_885_MONOMER or MetaCyc_GJNB_3990_MONOMER | -
sedoheptulose-7-phosphate:D-glyceraldehyde-3-phosphate glyceronetransferase | D-erythrose 4-phosphate(2-) + beta-D-fructofuranose 6-phosphate(2-) ⇌ sedoheptulose 7-phosphate(2-) + D-glyceraldehyde 3-phosphate | intracellular | 2.2.1.2 | ECA0862 or ECA3887 or MetaCyc_GJNB_886_MONOMER or MetaCyc_GJNB_3963_MONOMER | -
ATP:D-fructose-6-phosphate 1-phosphotransferase | H(+) + D-fructofuranose 1,6-bisphosphate(4-) + ADP ⇌ ATP + beta-D-fructofuranose 6-phosphate(2-) | intracellular | 2.7.1.11 | ECA2352 or ECA4307 or ECA3927 or ECA4268 or MetaCyc_GJNB_2396_MONOMER or MetaCyc_GJNB_4402_MONOMER | -
D-Fructose-1,6-bisphosphate 1-phosphohydrolase | H2O + D-fructofuranose 1,6-bisphosphate(4-) ⇌ beta-D-fructofuranose 6-phosphate(2-) + phosphate | intracellular | 3.1.3.11 | ECA3927 or ECA4268 or ECA2352 or ECA4307 or MetaCyc_GJNB_4002_MONOMER or MetaCyc_GJNB_4363_MONOMER | -
alpha-D-Glucose 6-phosphate ketol-isomerase | beta-D-fructofuranose 6-phosphate(2-) ⇌ alpha-D-glucose 6-phosphate(2-) | intracellular | 5.3.1.9 | ECA3979 or MetaCyc_GJNB_4057_MONOMER | -
ADP:D-fructose-6-phosphate 1-phosphotransferase | H(+) + AMP + D-fructofuranose 1,6-bisphosphate(4-) ⇌ ADP + beta-D-fructofuranose 6-phosphate(2-) | intracellular | 2.7.1.146 | ECA2352 or ECA3927 or ECA4268 or ECA4307 | -
ATP:ribose-1,5-bisphosphate phosphotransferase | 5-phosphoribosyl diphosphate + ADP ⇌ ATP + alpha-D-ribose 1,5-bisphosphate | intracellular | 2.7.4.23 | ECA0497 or MetaCyc_GJNB_512_MONOMER | -
ATP:(R)-glycerate 2-phosphotransferase | H(+) + 2-phospho-D-glycerate + ADP ⇌ D-glycerate + ATP | intracellular | 2.7.1.165, 2.7.1.31 | MetaCyc_GJNB_3646_MONOMER | -

Genes: ECA0338, ECA0339, ECA3911, MetaCyc_GJNB_2402_MONOMER, MetaCyc_GJNB_4424_MONOMER, MetaCyc_GJNB_3987_MONOMER, ECA2352, ECA4307, ECA3927, ECA4268, MetaCyc_GJNB_2396_MONOMER, MetaCyc_GJNB_4402_MONOMER, MetaCyc_GJNB_4002_MONOMER, MetaCyc_GJNB_4363_MONOMER, ECA3979, MetaCyc_GJNB_4057_MONOMER, ECA2345, ECA0497, MetaCyc_GJNB_512_MONOMER, ECA2478, MetaCyc_GJNB_2521_MONOMER, ECA0014, ECA0729, MetaCyc_GJNB_750_MONOMER, ECA0727, ECA2684, MetaCyc_GJNB_748_MONOMER, MetaCyc_GJNB_2727_MONOMER, ECA2186, MetaCyc_GJNB_2227_MONOMER, ECA1336, ECA0861, ECA1950, ECA1951, ECA3914, MetaCyc_GJNB_1990_MONOMER, MetaCyc_GJNB_1991_MONOMER, MetaCyc_GJNB_885_MONOMER, MetaCyc_GJNB_3990_MONOMER, ECA0863, ECA3906, MetaCyc_GJNB_887_MONOMER, MetaCyc_GJNB_3982_MONOMER, ECA4089, MetaCyc_GJNB_4173_MONOMER, ECA1444, MetaCyc_GJNB_1484_MONOMER, ECA1403, ECA3507, MetaCyc_GJNB_1443_MONOMER, ECA2479, MetaCyc_GJNB_2522_MONOMER, ECA4360, MetaCyc_GJNB_4455_MONOMER, ECA1836, MetaCyc_GJNB_1874_MONOMER, ECA1839, ECA4159, MetaCyc_GJNB_1877_MONOMER, MetaCyc_GJNB_4243_MONOMER, ECA0862, ECA3887, MetaCyc_GJNB_886_MONOMER, MetaCyc_GJNB_3963_MONOMER, ECA0078, MetaCyc_GJNB_80_MONOMER, MetaCyc_GJNB_3646_MONOMER

Subsystem: Pentose phosphate pathway